Biotin biosynthesis in Xylella fastidiosa 9a5c

Class: Cofactor biosynthesis. Proteins placed by automatic annotation (unreviewed entries).

Sub-pathway: 7,8-diaminononanoate from 8-amino-7-oxononanoate (SAM route)
Step 1 of 1: adenosylmethionine--8-amino-7-oxononanoate transaminase (EC 2.6.1.62). Genes: bioA (XF_0189, Q9PGV9)
  (8S)-8-amino-7-oxononanoate + S-adenosyl-L-methionine = S-adenosyl-4-methylsulfanyl-2-oxobutanoate + (7R,8S)-7,8-diammoniononanoate [RHEA:16861]

Not placed at a step:
Member: malonyl-[acyl-carrier protein] O-methyltransferase (EC 2.1.1.197). Genes: bioC (XF_2099, Q9PBP1)
  malonyl-[ACP] + S-adenosyl-L-methionine = malonyl-[ACP] methyl ester + S-adenosyl-L-homocysteine [RHEA:17105]
